# Monobactam biosynthesis - Limnobacter profundi
KEGG pathway limn00261
Organism: Limnobacter profundi (Prokaryotes > Bacteria > Betaproteobacteria > Limnobacter)
The steps and any description are KEGG's general ones. This genome's genes are matched to them by orthology.
Class: Metabolism > Biosynthesis of other secondary metabolites

## Reactions
L-Aspartate => 4-Phospho-L-aspartate. ATP + L-Aspartate <=> ADP + 4-Phospho-L-aspartate (R00480, EC 2.7.2.4). Catalysed by aspartate kinase: HKT17_06970.
Sulfate => Adenylyl sulfate. ATP + Sulfate <=> Diphosphate + Adenylyl sulfate (R00529, EC 2.7.7.4). Catalysed by sulfate adenylyltransferase subunit 1: HKT17_12175; sulfate adenylyltransferase subunit 2: cysD (HKT17_12170).
Pyruvate + L-Aspartate 4-semialdehyde => (2S,4S)-4-Hydroxy-2,3,4,5-tetrahydrodipicolinate. L-Aspartate 4-semialdehyde + Pyruvate <=> (2S,4S)-4-Hydroxy-2,3,4,5-tetrahydrodipicolinate + H2O (R10147, EC 4.3.3.7). Catalysed by 4-hydroxy-tetrahydrodipicolinate synthase: HKT17_06005.
(2S,4S)-4-Hydroxy-2,3,4,5-tetrahydrodipicolinate => 2,3,4,5-Tetrahydrodipicolinate. 2,3,4,5-Tetrahydrodipicolinate + NAD+ + H2O <=> (2S,4S)-4-Hydroxy-2,3,4,5-tetrahydrodipicolinate + NADH + H+ (R04198, EC 1.17.1.8). Catalysed by 4-hydroxy-tetrahydrodipicolinate reductase: dapB (HKT17_09420).
(2S,4S)-4-Hydroxy-2,3,4,5-tetrahydrodipicolinate => 2,3,4,5-Tetrahydrodipicolinate. 2,3,4,5-Tetrahydrodipicolinate + NADP+ + H2O <=> (2S,4S)-4-Hydroxy-2,3,4,5-tetrahydrodipicolinate + NADPH + H+ (R04199, EC 1.17.1.8). Catalysed by 4-hydroxy-tetrahydrodipicolinate reductase: dapB.

## Other genes on the map
asd (HKT17_06915): aspartate-semialdehyde dehydrogenase [K00133; EC 1.2.1.11]
